Pathway: Propanoate metabolism - Halobacteroides halobius
KEGG pathway hhl00640
Organism: Halobacteroides halobius (Prokaryotes > Bacteria > Clostridia > Halobacteroides)
Genes are placed on KEGG's reference pathway by orthology. The organism may not use every step.
Only part of this genome's gene assignments is listed here.
Class: Metabolism > Carbohydrate metabolism

[Reactions]
* 3-Oxopropanoate => Acetyl-CoA. 3-Oxopropanoate + CoA + NAD+ <=> Acetyl-CoA + CO2 + NADH + H+ (R00705, EC 1.2.1.18, 1.2.1.27). Catalysed by malonate-semialdehyde dehydrogenase (acetylating) / methylmalonate-semialdehyde dehydrogenase: Halha_2502.
* 3-Oxopropanoate => Acetyl-CoA. 3-Oxopropanoate + CoA + NADP+ <=> Acetyl-CoA + CO2 + NADPH + H+ (R00706, EC 1.2.1.18). Catalysed by malonate-semialdehyde dehydrogenase (acetylating) / methylmalonate-semialdehyde dehydrogenase: Halha_2502.
* (Z)-But-2-ene-1,2,3-tricarboxylate <=> (2S,3R)-3-Hydroxybutane-1,2,3-tricarboxylate. (2S,3R)-3-Hydroxybutane-1,2,3-tricarboxylate <=> (Z)-But-2-ene-1,2,3-tricarboxylate + H2O (R04425, EC 4.2.1.99). Catalysed by aconitate hydratase 2 / 2-methylisocitrate dehydratase: Halha_0315.
* Propanoyl-CoA => 2-Oxobutanoate. 2 Oxidized ferredoxin + 2-Oxobutanoate + CoA <=> 2 Reduced ferredoxin + Propanoyl-CoA + CO2 + 2 H+ (R01199, EC 1.2.7.1). Catalysed by pyruvate ferredoxin oxidoreductase alpha subunit: Halha_0053; pyruvate ferredoxin oxidoreductase beta subunit: Halha_0054; pyruvate ferredoxin oxidoreductase delta subunit: Halha_0052; pyruvate ferredoxin oxidoreductase gamma subunit: Halha_0051.
* Propanoyl phosphate <=> Propanoyl-CoA. Propanoyl-CoA + Orthophosphate <=> Propanoyl phosphate + CoA (R00921, EC 2.3.1.8). Catalysed by phosphate acetyltransferase: Halha_1427.
* 2-Oxobutanoate <=> Propanoyl-CoA. 2-Oxobutanoate + CoA <=> Propanoyl-CoA + Formate (R06987, EC 2.3.1.54). Catalysed by formate C-acetyltransferase: Halha_2594.
* Propanoate <=> Propanoyl phosphate. ATP + Propanoate <=> ADP + Propanoyl phosphate (R01353, EC 2.7.2.1). Catalysed by acetate kinase: Halha_1426, Halha_2192.
* Acetyl-CoA => Malonyl-CoA. ATP + Acetyl-CoA + HCO3- <=> ADP + Orthophosphate + Malonyl-CoA (R00742, EC 6.4.1.2). Catalysed by acetyl-CoA carboxylase, biotin carboxylase subunit: Halha_0542; acetyl-CoA carboxylase carboxyl transferase subunit alpha: Halha_0397; acetyl-CoA carboxylase carboxyl transferase subunit beta: Halha_0396.
* (S)-Methylmalonate semialdehyde => Propanoyl-CoA. (S)-Methylmalonate semialdehyde + CoA + NAD+ <=> Propanoyl-CoA + CO2 + NADH + H+ (R00935, EC 1.2.1.27). Catalysed by malonate-semialdehyde dehydrogenase (acetylating) / methylmalonate-semialdehyde dehydrogenase: Halha_2502.
* 2-Hydroxybutanoic acid <=> 2-Oxobutanoate. 2-Hydroxybutanoic acid + NAD+ <=> 2-Oxobutanoate + NADH + H+ (R01000, EC 1.1.1.27). Catalysed by L-lactate dehydrogenase: Halha_0300, Halha_0371.
* Glycerone phosphate => Methylglyoxal. Glycerone phosphate <=> Methylglyoxal + Orthophosphate (R01016, EC 4.2.3.3). Catalysed by methylglyoxal synthase: Halha_1432.
* Hydroxyacetone => Propane-1,2-diol. Propane-1,2-diol + NAD+ <=> Hydroxyacetone + NADH + H+ (R10717, EC 1.1.1.6). Catalysed by glycerol dehydrogenase: Halha_1134.
* (S)-Lactaldehyde <=> Methylglyoxal. (S)-Lactaldehyde + NAD+ <=> Methylglyoxal + NADH + H+ (R10715, EC 1.1.1.6). Catalysed by glycerol dehydrogenase: Halha_1134.
